A KEGG organism pathway
Organism: Myotis davidii (David's myotis) (Eukaryotes > Animals > Mammals > Chiroptera)
The steps and any description are KEGG's general ones. This genome's genes are matched to them by orthology.

Reaction sequence 1:
(1) Acetyl-CoA <=> Acetoacetyl-CoA. 2 Acetyl-CoA <=> CoA + Acetoacetyl-CoA (R00238, EC 2.3.1.9). Catalysed by acetyl-CoA C-acetyltransferase: ACAT2 (102756266), ACAT1 (102764115).
(2) Acetoacetyl-CoA + Acetyl-CoA => (S)-3-Hydroxy-3-methylglutaryl-CoA. (S)-3-Hydroxy-3-methylglutaryl-CoA + CoA <=> Acetyl-CoA + H2O + Acetoacetyl-CoA (R01978, EC 2.3.3.10). Catalysed by hydroxymethylglutaryl-CoA synthase: HMGCS1 (102767700), HMGCS2 (102771816).
(3) (S)-3-Hydroxy-3-methylglutaryl-CoA => (R)-Mevalonate. (R)-Mevalonate + CoA + 2 NADP+ <=> (S)-3-Hydroxy-3-methylglutaryl-CoA + 2 NADPH + 2 H+ (R02082, EC 1.1.1.34). Catalysed by hydroxymethylglutaryl-CoA reductase (NADPH): HMGCR (102767367).
(4) (R)-Mevalonate => (R)-5-Phosphomevalonate. ATP + (R)-Mevalonate <=> ADP + (R)-5-Phosphomevalonate (R02245, EC 2.7.1.36). Catalysed by mevalonate kinase: MVK (102752866).
(5) (R)-5-Phosphomevalonate => (R)-5-Diphosphomevalonate. ATP + (R)-5-Phosphomevalonate <=> ADP + (R)-5-Diphosphomevalonate (R03245, EC 2.7.4.2). Catalysed by phosphomevalonate kinase: PMVK (102759157).
(6) (R)-5-Diphosphomevalonate => Isopentenyl diphosphate. ATP + (R)-5-Diphosphomevalonate <=> ADP + Orthophosphate + Isopentenyl diphosphate + CO2 (R01121, EC 4.1.1.33). Catalysed by diphosphomevalonate decarboxylase: MVD (102760535).
(7) Isopentenyl diphosphate <=> Dimethylallyl diphosphate (R01123, EC 5.3.3.2). Catalysed by isopentenyl-diphosphate Delta-isomerase: IDI1 (102754130).

Reaction sequence 2:
(1) Dimethylallyl diphosphate + Isopentenyl diphosphate => Geranyl diphosphate. Dimethylallyl diphosphate + Isopentenyl diphosphate <=> Diphosphate + Geranyl diphosphate (R01658, EC 2.5.1.1). Catalysed by farnesyl diphosphate synthase: FDPS (102760204); geranylgeranyl diphosphate synthase, type III: GGPS1 (102771057).
(2) Geranyl diphosphate + Isopentenyl diphosphate => trans,trans-Farnesyl diphosphate. Geranyl diphosphate + Isopentenyl diphosphate <=> Diphosphate + trans,trans-Farnesyl diphosphate (R02003, EC 2.5.1.10). Catalysed by farnesyl diphosphate synthase: FDPS; geranylgeranyl diphosphate synthase, type III: GGPS1.
(3) trans,trans-Farnesyl diphosphate + Isopentenyl diphosphate => Geranylgeranyl diphosphate. trans,trans-Farnesyl diphosphate + Isopentenyl diphosphate <=> Diphosphate + Geranylgeranyl diphosphate (R02061, EC 2.5.1.29). Catalysed by geranylgeranyl diphosphate synthase, type III: GGPS1.

Further reactions:
* trans,trans-Farnesyl diphosphate => ditrans,polycis-Polyprenyl diphosphate. trans,trans-Farnesyl diphosphate + n Isopentenyl diphosphate <=> ditrans,polycis-Polyprenyl diphosphate + n Diphosphate (R05556, EC 2.5.1.87). Catalysed by ditrans,polycis-polyprenyl diphosphate synthase: DHDDS (102758520); dehydrodolichyl diphosphate syntase complex subunit NUS1: NUS1 (102764339).
* trans,trans-Farnesyl diphosphate => all-trans-Decaprenyl diphosphate. trans,trans-Farnesyl diphosphate + 7 Isopentenyl diphosphate <=> all-trans-Decaprenyl diphosphate + 7 Diphosphate (R09249, EC 2.5.1.91). Catalysed by decaprenyl-diphosphate synthase subunit 1: PDSS1 (102766455).
* trans,trans-Farnesyl diphosphate => S-Farnesyl protein. trans,trans-Farnesyl diphosphate + Protein-cysteine <=> S-Farnesyl protein + Diphosphate (R09844, EC 2.5.1.58). Catalysed by protein farnesyltransferase subunit beta: FNTB (102751880); protein farnesyltransferase/geranylgeranyltransferase type-1 subunit alpha: FNTA (102770189).
* S-Farnesyl protein => Protein C-terminal S-farnesyl-L-cysteine. S-Farnesyl protein + H2O <=> Protein C-terminal S-farnesyl-L-cysteine + Peptide (R09845, EC 3.4.24.84). Catalysed by STE24 endopeptidase: ZMPSTE24 (102767278); intramembrane prenyl-peptidase: RCE1 (102770598).
* Protein C-terminal S-farnesyl-L-cysteine => Protein C-terminal S-farnesyl-L-cysteine methyl ester. S-Adenosyl-L-methionine + Protein C-terminal S-farnesyl-L-cysteine <=> S-Adenosyl-L-homocysteine + Protein C-terminal S-farnesyl-L-cysteine methyl ester (R04496, EC 2.1.1.100). Catalysed by protein-S-isoprenylcysteine O-methyltransferase: ICMT (102752083).
* Farnesylcysteine => 2-trans,6-trans-Farnesal. Farnesylcysteine + Oxygen + H2O <=> 2-trans,6-trans-Farnesal + L-Cysteine + Hydrogen peroxide (R09562, EC 1.8.3.5, 1.8.3.6). Catalysed by prenylcysteine oxidase / farnesylcysteine lyase: PCYOX1 (102755614).

This pathway is Terpenoid backbone biosynthesis - Myotis davidii (David's myotis).
KEGG pathway myd00900
Class: Metabolism > Metabolism of terpenoids and polyketides

Terpenoids, also known as isoprenoids, are a large class of natural products consisting of isoprene (C5) units. There are two biosynthetic pathways, the mevalonate pathway and the non-mevalonate pathway or the MEP/DOXP pathway, for the terpenoid building blocks: isopentenyl diphosphate (IPP) and dimethylallyl diphosphate (DMAPP). The action of prenyltransferases then generates higher-order building blocks: geranyl diphosphate (GPP), farsenyl diphosphate (FPP), and geranylgeranyl diphosphate (GGPP), which are the precursors of monoterpenoids (C10), sesquiterpenoids (C15), and diterpenoids (C20), respectively. Condensation of these building blocks gives rise to the precursors of sterols (C30) and carotenoids (C40). The MEP/DOXP pathway is absent in higher animals and fungi, but in green plants the MEP/DOXP and mevalonate pathways co-exist in separate cellular compartments. The MEP/DOXP pathway, operating in the plastids, is responsible for the formation of essential oil monoterpenes and linalyl acetate, some sesquiterpenes, diterpenes, and carotenoids and phytol. The mevalonate pathway, operating in the cytosol, gives rise to triterpenes, sterols, and most sesquiterpenes.

Modules complete in this genome:
* C10-C20 isoprenoid biosynthesis, non-plant eukaryotes (M00367)
* C5 isoprenoid biosynthesis, mevalonate pathway (M00095)
